Organism: Gracilibacillus boraciitolerans JCM 21714. Proteins placed by automatic annotation (unreviewed entries).

Sub-pathway: CDP-diacylglycerol from sn-glycerol 3-phosphate
Step 3 of 3: phosphatidate cytidylyltransferase (EC 2.7.7.41). Genes: JCM21714_543 (W4VDV4)
  a 1,2-diacyl-sn-glycero-3-phosphate + CTP + H(+) = a CDP-1,2-diacyl-sn-glycerol + diphosphate [RHEA:16229]

Pathway: CDP-diacylglycerol biosynthesis (phospholipid metabolism) in Gracilibacillus boraciitolerans JCM 21714.
